A KEGG organism pathway
Organism: Kineococcus radiotolerans (Prokaryotes > Bacteria > Actinomycetota > Kineococcus)
The steps and any description are KEGG's general ones. This genome's genes are matched to them by orthology.

Genes
Krad_0757: ATP-dependent DNA helicase PcrA [K03657; EC 5.6.2.4]
Krad_1172: UvrD/REP helicase [K03657; EC 5.6.2.4]
Krad_1179: UvrD/REP helicase [K03657; EC 5.6.2.4]
Krad_1122: exodeoxyribonuclease VII, large subunit [K03601; EC 3.1.11.6]
Krad_1121: exodeoxyribonuclease VII, small subunit [K03602; EC 3.1.11.6]
Krad_4338: single-strand binding protein [K03111]
Krad_3187: DNA polymerase III, alpha subunit [K02337; EC 2.7.7.7]
Krad_0002: DNA polymerase III, beta subunit [K02338; EC 2.7.7.7]
Krad_1769: DNA polymerase III, beta subunit [K02338; EC 2.7.7.7]
Krad_0466: DNA polymerase III, subunits gamma and tau [K02343; EC 2.7.7.7]
Krad_3422: DNA polymerase III, delta subunit [K02340; EC 2.7.7.7]
Krad_0490: DNA polymerase III, delta prime subunit [K02341; EC 2.7.7.7]
Krad_3247: DNA polymerase III, epsilon subunit [K02342; EC 2.7.7.7]
Krad_4419: DNA polymerase III, epsilon subunit [K02342; EC 2.7.7.7]
Krad_4659: Exonuclease RNase T and DNA polymerase III [K02342; EC 2.7.7.7]
Krad_1315: DNA ligase, NAD-dependent [K01972; EC 6.5.1.2]

Name of this pathway: Mismatch repair - Kineococcus radiotolerans
KEGG pathway kra03430
Class: Genetic Information Processing > Replication and repair
